Organism: Mycolicibacterium canariasense. Proteins placed by automatic annotation (unreviewed entries).

Sub-pathway: 2-hydroxy-3-oxobutyl phosphate from D-ribulose 5-phosphate
Step 1 of 1: 3,4-dihydroxy-2-butanone-4-phosphate synthase (EC 4.1.99.12); GTP cyclohydrolase II (EC 3.5.4.25). Genes: ribBA (RMCC_1194, A0A100WA17)
  D-ribulose 5-phosphate = (2S)-2-hydroxy-3-oxobutyl phosphate + formate + H(+) [RHEA:18457]
  GTP + 4 H2O = 2,5-diamino-6-hydroxy-4-(5-phosphoribosylamino)-pyrimidine + formate + 2 phosphate + 3 H(+) [RHEA:23704]

Sub-pathway: 5-amino-6-(D-ribitylamino)uracil from GTP
Step 2 of 4: diaminohydroxyphosphoribosylaminopyrimidine deaminase (EC 3.5.4.26); 5-amino-6-(5-phosphoribosylamino)uracil reductase (EC 1.1.1.193). Genes: RMCC_1200 (A0A117I958)
  2,5-diamino-6-hydroxy-4-(5-phosphoribosylamino)-pyrimidine + H2O + H(+) = 5-amino-6-(5-phospho-D-ribosylamino)uracil + NH4(+) [RHEA:21868]
  5-amino-6-(5-phospho-D-ribitylamino)uracil + NADP(+) = 5-amino-6-(5-phospho-D-ribosylamino)uracil + NADPH + H(+) [RHEA:17845]

Sub-pathway: riboflavin from 2-hydroxy-3-oxobutyl phosphate and 5-amino-6-(D-ribitylamino)uracil
Step 1 of 2: 6,7-dimethyl-8-ribityllumazine synthase (EC 2.5.1.78). Genes: ribH (RMCC_1193, A0A100W9N5)
  (2S)-2-hydroxy-3-oxobutyl phosphate + 5-amino-6-(D-ribitylamino)uracil = 6,7-dimethyl-8-(1-D-ribityl)lumazine + phosphate + 2 H2O + H(+) [RHEA:26152]

Not placed at a step:
Other members. Genes: RMCC_2940 (A0A124E278)

Pathway: riboflavin biosynthesis (cofactor biosynthesis) in Mycolicibacterium canariasense.
